One subsystem of Path2Models BMID000000140564, a genome-scale metabolic model of Phytophthora infestans (strain T30-4): 4 reactions and 6 genes.
The model assigns no subsystems; reactions are grouped by the KEGG pathway of their KEGG reaction, so a group may be only a fragment of its pathway. Arrows are two-way because the pipeline did not curate directions.

- H2O + 1D-myo-inositol 3-phosphate(2-) <-> myo-inositol + phosphate in the intracellular. 1D-myo-Inositol 3-phosphate phosphohydrolase (EC 3.1.3.25), encoded by PITG_09566.
- H(+) + NADH(2-) + 2,4,6/3,5-pentahydroxycyclohexanone <-> myo-inositol + NAD(+) in the intracellular. myo-Inositol:NAD+ 2-oxidoreductase (EC 1.1.1.18), encoded by PITG_18299.
- H(+) + beta-D-glucose 6-phosphate(2-) + ADP <-> ATP + D-glucopyranose in the intracellular. ATP:D-glucose 6-phosphotransferase (EC 2.7.1.1, 2.7.1.2), encoded by PITG_06016 or PITG_06021.
- beta-D-glucose 6-phosphate(2-) <-> alpha-D-glucose 1-phosphate(2-) in the intracellular. alpha-D-Glucose 1-phosphate 1,6-phosphomutase (EC 5.4.2.2, 5.4.2.5), encoded by PITG_18414 or PITG_19174.

Genes: PITG_09566, PITG_18299, PITG_06016, PITG_06021, PITG_18414, PITG_19174

Subsystem: Streptomycin biosynthesis